A KEGG organism pathway
Organism: Streptomyces violaceoruber (Prokaryotes > Bacteria > Actinomycetota > Streptomyces)
Genes are placed on KEGG's reference pathway by orthology. The organism may not use every step.

Reactions
1-Acyl-sn-glycerol 3-phosphate => Phosphatidate. Phosphatidate + CoA <=> 1-Acyl-sn-glycerol 3-phosphate + Acyl-CoA (R02241, EC 2.3.1.51). Catalysed by 1-acyl-sn-glycerol-3-phosphate acyltransferase: B1H20_03010, B1H20_04765, B1H20_05795, B1H20_07515.
sn-Glycerol 3-phosphate => Glycerol. sn-Glycerol 3-phosphate + H2O <=> Glycerol + Orthophosphate (R00841, EC 3.1.3.21). Catalysed by glycerol-1-phosphatase: B1H20_05945.
Glycerol => sn-Glycerol 3-phosphate. ATP + Glycerol <=> ADP + sn-Glycerol 3-phosphate (R00847, EC 2.7.1.30). Catalysed by glycerol kinase: B1H20_02585, B1H20_05250.
1,2-Diacyl-sn-glycerol => Phosphatidate. ATP + 1,2-Diacyl-sn-glycerol <=> ADP + Phosphatidate (R02240, EC 2.7.1.107). Catalysed by diacylglycerol kinase (ATP): B1H20_05100.
1,2-Diacyl-sn-glycerol => 3-D-Glucosyl-1,2-diacylglycerol. UDP-glucose + 1,2-Diacyl-sn-glycerol <=> UDP + 3-D-Glucosyl-1,2-diacylglycerol (R02689, EC 2.4.1.336). Catalysed by 1,2-diacylglycerol 3-beta-glucosyltransferase: B1H20_28575.
Glycerone => Glycerone phosphate. Phosphoenolpyruvate + Glycerone <=> Pyruvate + Glycerone phosphate (R01012, EC 2.7.1.121). Catalysed by phosphoenolpyruvate---glycerone phosphotransferase subunit DhaK: B1H20_01355; phosphoenolpyruvate---glycerone phosphotransferase subunit DhaL: B1H20_01360; phosphoenolpyruvate---glycerone phosphotransferase subunit DhaM: B1H20_01365.
D-Glyceraldehyde <=> D-Glycerate. D-Glyceraldehyde + NAD+ + H2O <=> D-Glycerate + NADH + H+ (R01752, EC 1.2.1.3). Catalysed by aldehyde dehydrogenase (NAD+): B1H20_04245, B1H20_05500, B1H20_08530, B1H20_19620, B1H20_22910.
D-Glycerate => 2-Phospho-D-glycerate. D-Glycerate + ATP <=> 2-Phospho-D-glycerate + ADP (R08572, EC 2.7.1.165). Catalysed by glycerate 2-kinase: B1H20_08830, B1H20_30330.
Glycerol <=> D-Glyceraldehyde. Glycerol + NADP+ <=> D-Glyceraldehyde + NADPH + H+ (R01041, EC 1.1.1.2). Catalysed by alcohol dehydrogenase (NADP+): B1H20_00390.

This pathway is Glycerolipid metabolism - Streptomyces violaceoruber.
KEGG pathway svu00561
Class: Metabolism > Lipid metabolism
